Protoporphyrin-IX biosynthesis in Streptomyces smaragdinus

Class: Porphyrin-containing compound metabolism. Proteins placed by automatic annotation (unreviewed entries).

Sub-pathway: 5-aminolevulinate from L-glutamyl-tRNA(Glu)
Step 1 of 2: glutamyl-tRNA reductase (EC 1.2.1.70). Genes: hemA (SRB5_58970, A0A7K0CQG5)
  (S)-4-amino-5-oxopentanoate + tRNA(Glu) + NADP(+) = L-glutamyl-tRNA(Glu) + NADPH + H(+) [RHEA:12344]
Step 2 of 2: glutamate-1-semialdehyde 2,1-aminomutase (EC 5.4.3.8). Genes: hemL (SRB5_58520, A0A7K0CSG0)
  (S)-4-amino-5-oxopentanoate = 5-aminolevulinate [RHEA:14265]

Sub-pathway: coproporphyrinogen-III from 5-aminolevulinate
Step 1 of 4: porphobilinogen synthase (EC 4.2.1.24). Genes: hemB (SRB5_58940, A0A7K0CQE8)
  2 5-aminolevulinate = porphobilinogen + 2 H2O + H(+) [RHEA:24064]
Step 4 of 4: uroporphyrinogen decarboxylase (EC 4.1.1.37). Genes: hemE (SRB5_57550, A0A7K0CRE9)
  uroporphyrinogen III + 4 H(+) = coproporphyrinogen III + 4 CO2 [RHEA:19865]
